# Phenylalanine, tyrosine and tryptophan biosynthesis - Brachybacterium vulturis
KEGG pathway brz00400
Organism: Brachybacterium vulturis (Prokaryotes > Bacteria > Actinomycetota > Brachybacterium)
Genes are placed on KEGG's reference pathway by orthology. The organism may not use every step.
Only part of this genome's gene assignments is listed here.
Class: Metabolism > Amino acid metabolism

[Shikimate pathway, phosphoenolpyruvate + erythrose-4P => chorismate (module M00022, partly present)]
1) Phosphoenolpyruvate + D-Erythrose 4-phosphate => 2-Dehydro-3-deoxy-D-arabino-heptonate 7-phosphate. Phosphoenolpyruvate + D-Erythrose 4-phosphate + H2O <=> 2-Dehydro-3-deoxy-D-arabino-heptonate 7-phosphate + Orthophosphate (R01826, EC 2.5.1.54). Catalysed by 3-deoxy-7-phosphoheptulonate synthase: CFK38_12430, CFK38_16550.
2) 2-Dehydro-3-deoxy-D-arabino-heptonate 7-phosphate => 3-Dehydroquinate. 2-Dehydro-3-deoxy-D-arabino-heptonate 7-phosphate <=> 3-Dehydroquinate + Orthophosphate (R03083, EC 4.2.3.4). Catalysed by 3-dehydroquinate synthase: CFK38_12015.
3) 3-Dehydroquinate <=> 3-Dehydroshikimate. 3-Dehydroquinate <=> 3-Dehydroshikimate + H2O (R03084, EC 4.2.1.10). Catalysed by 3-dehydroquinate dehydratase I: aroD (CFK38_12010).
4) 3-Dehydroshikimate <=> Shikimate. Reaction R02413.
5) Shikimate => Shikimate 3-phosphate. ATP + Shikimate <=> ADP + Shikimate 3-phosphate (R02412, EC 2.7.1.71). Catalysed by shikimate kinase: CFK38_12020.
6) Shikimate 3-phosphate <=> 5-O-(1-Carboxyvinyl)-3-phosphoshikimate. Phosphoenolpyruvate + Shikimate 3-phosphate <=> Orthophosphate + 5-O-(1-Carboxyvinyl)-3-phosphoshikimate (R03460, EC 2.5.1.19). Catalysed by 3-phosphoshikimate 1-carboxyvinyltransferase: aroA (CFK38_09180).
7) 5-O-(1-Carboxyvinyl)-3-phosphoshikimate => Chorismate. 5-O-(1-Carboxyvinyl)-3-phosphoshikimate <=> Chorismate + Orthophosphate (R01714, EC 4.2.3.5). Catalysed by chorismate synthase: CFK38_12025.

[Tryptophan biosynthesis, chorismate => tryptophan (module M00023, partly present)]
1) Chorismate => Anthranilate. Chorismate + Ammonia <=> Anthranilate + Pyruvate + H2O (R00985, EC 4.1.3.27). Catalysed by anthranilate synthase component I: CFK38_12130. Alternatively: Chorismate + L-Glutamine <=> Anthranilate + Pyruvate + L-Glutamate (R00986, EC 4.1.3.27). Catalysed by anthranilate synthase component I: CFK38_12130.
2) Anthranilate <=> N-(5-Phospho-D-ribosyl)anthranilate. N-(5-Phospho-D-ribosyl)anthranilate + Diphosphate <=> Anthranilate + 5-Phospho-alpha-D-ribose 1-diphosphate (R01073, EC 2.4.2.18). Catalysed by anthranilate phosphoribosyltransferase: trpD (CFK38_12470).
3) N-(5-Phospho-D-ribosyl)anthranilate <=> 1-(2-Carboxyphenylamino)-1-deoxy-D-ribulose 5-phosphate (R03509, EC 5.3.1.24). Catalysed by phosphoribosyl isomerase A: CFK38_07955.
4) 1-(2-Carboxyphenylamino)-1-deoxy-D-ribulose 5-phosphate <=> Indoleglycerol phosphate. 1-(2-Carboxyphenylamino)-1-deoxy-D-ribulose 5-phosphate <=> Indoleglycerol phosphate + CO2 + H2O (R03508, EC 4.1.1.48). Catalysed by indole-3-glycerol phosphate synthase: CFK38_12110.
5) Indoleglycerol phosphate <=> L-Tryptophan. L-Serine + Indoleglycerol phosphate <=> L-Tryptophan + D-Glyceraldehyde 3-phosphate + H2O (R02722, EC 4.2.1.20). Catalysed by tryptophan synthase alpha chain: CFK38_12100; tryptophan synthase beta chain: trpB (CFK38_12105).

[Phenylalanine biosynthesis, chorismate => phenylpyruvate => phenylalanine (module M00024, partly present)]
1) Chorismate <=> Prephenate (R01715, EC 5.4.99.5). Catalysed by chorismate mutase: CFK38_14670.
2) Prephenate => Phenylpyruvate. Prephenate <=> Phenylpyruvate + H2O + CO2 (R01373, EC 4.2.1.51). Catalysed by prephenate dehydratase: CFK38_16025.
3) Phenylpyruvate <=> L-Phenylalanine. L-Phenylalanine + 2-Oxoglutarate <=> Phenylpyruvate + L-Glutamate (R00694, EC 2.6.1.1, 2.6.1.9). Catalysed by aspartate aminotransferase: CFK38_06765; histidinol-phosphate aminotransferase: CFK38_05785, CFK38_07930.

[Tyrosine biosynthesis, chorismate => HPP => tyrosine (module M00025, partly present)]
1) Chorismate <=> Prephenate. Reaction R01715 (CFK38_14670), as in step 1 of module M00024.
2) Prephenate <=> 3-(4-Hydroxyphenyl)pyruvate. Prephenate + NAD+ <=> 3-(4-Hydroxyphenyl)pyruvate + CO2 + NADH + H+ (R01728, EC 1.3.1.12). Catalysed by prephenate dehydrogenase: CFK38_11865.
3) 3-(4-Hydroxyphenyl)pyruvate <=> L-Tyrosine. L-Tyrosine + 2-Oxoglutarate <=> 3-(4-Hydroxyphenyl)pyruvate + L-Glutamate (R00734, EC 2.6.1.1, 2.6.1.9). Catalysed by aspartate aminotransferase: CFK38_06765; histidinol-phosphate aminotransferase: CFK38_05785, CFK38_07930.

[Further reactions]
  L-Arogenate => L-Phenylalanine. L-Arogenate <=> L-Phenylalanine + H2O + CO2 (R00691, EC 4.2.1.51). Catalysed by prephenate dehydratase: CFK38_16025.
  Indoleglycerol phosphate <=> Indole. Indoleglycerol phosphate <=> Indole + D-Glyceraldehyde 3-phosphate (R02340, EC 4.2.1.20). Catalysed by tryptophan synthase alpha chain: CFK38_12100; tryptophan synthase beta chain: trpB.
  Indole => L-Tryptophan. L-Serine + Indole <=> L-Tryptophan + H2O (R00674, EC 4.2.1.20). Catalysed by tryptophan synthase alpha chain: CFK38_12100; tryptophan synthase beta chain: trpB.
